GALR1
Organism: Ovis aries

Ligands in cell-cell communication lists:
GAL (Galanin): listed by ConnectomeDB2025; inferred from the human pair; PMID 11481429, 11600206, 24517231, 7524088, 8617199, 9168941, 9722565, 9808667
GALP: listed by ConnectomeDB2025; inferred from the human pair; PMID 15944009